Protein lipoylation via endogenous pathway in Alginatibacterium sediminis

Class: Protein modification. Proteins placed by automatic annotation (unreviewed entries).

Sub-pathway: protein N(6)-(lipoyl)lysine from octanoyl-[acyl-carrier-protein]
Step 1 of 2: lipoyl(octanoyl) transferase (EC 2.3.1.181). Genes: lipB (DBZ36_20045, A0A420E5B4)
  octanoyl-[ACP] + L-lysyl-[protein] = N(6)-octanoyl-L-lysyl-[protein] + holo-[ACP] + H(+) [RHEA:17665]
Step 2 of 2: lipoyl synthase (EC 2.8.1.8). Genes: lipA (DBZ36_20050, A0A420E5P2)
  [[Fe-S] cluster scaffold protein carrying a second [4Fe-4S](2+) cluster] + N(6)-octanoyl-L-lysyl-[protein] + 2 oxidized [2Fe-2S]-[ferredoxin] + 2 S-adenosyl-L-methionine + 4 H(+) = [[Fe-S] cluster scaffold protein] + N(6)-[(R)-dihydrolipoyl]-L-lysyl-[protein] + 4 Fe(3+) + 2 hydrogen sulfide + 2 5'-deoxyadenosine + 2 L-methionine + 2 reduced [2Fe-2S]-[ferredoxin] [RHEA:16585]
